Vesicle trafficking > post-Golgi trafficking > vesicle tethering > RAB-GTPase membrane association > RAB-GTPase geranylgeranyltransferase (RGT) complex > subunit beta
Tarenaya hassleriana, MapMan bin assignment (PLAZA 5.0)

Identifier: 22.3.4.4.1.2
Parent bin: Vesicle trafficking > post-Golgi trafficking > vesicle tethering > RAB-GTPase membrane association > RAB-GTPase geranylgeranyltransferase (RGT) complex

Genes assigned to this bin (1):
- THA.LOC104799137
